# Vesicle trafficking > multi-pathway trafficking regulation > vesicle tethering > HOPS/CORVET tethering complexes > component VPS11

Organism: Spirodela polyrhiza
Source: MapMan bin assignment (MapMan store resource 545)

Genes assigned to this bin (1):
- spipo3g0099500

Identifier: 22.5.2.9.1
Parent bin: Vesicle trafficking > multi-pathway trafficking regulation > vesicle tethering > HOPS/CORVET tethering complexes
